Organism: Oryza alta
Source: MapMan bin assignment (PLAZA 5.0)

Methylcrotonoyl-CoA carboxylase heterodimer (4):
GWHGAZTO015788, GWHGAZTO048547, GWHGAZTO067639, GWHGAZTO095128

Hydroxymethylglutaryl-CoA lyase (6):
GWHGAZTO062551, GWHGAZTO065526, GWHGAZTO010336, GWHGAZTO013587, GWHGAZTO054367, GWHGAZTO040180

Methylglutaconyl-CoA hydratase (4):
GWHGAZTO019849, GWHGAZTO071501, GWHGAZTO019848, GWHGAZTO071500

MapMan bin: Amino acid metabolism > degradation > branched-chain amino acid > leucine
Identifier: 4.2.7.5
Parent bin: Amino acid metabolism > degradation > branched-chain amino acid
Child terms with annotated genes: Amino acid metabolism > degradation > branched-chain amino acid > leucine > methylcrotonoyl-CoA carboxylase heterodimer (4); Amino acid metabolism > degradation > branched-chain amino acid > leucine > hydroxymethylglutaryl-CoA lyase (6); Amino acid metabolism > degradation > branched-chain amino acid > leucine > methylglutaconyl-CoA hydratase (4)
